Organism: Acetivibrio ethanolgignens. Proteins placed by automatic annotation (unreviewed entries).

Sub-pathway: ppGpp from GTP
Step 1 of 2: GTP diphosphokinase (EC 2.7.6.5). Genes: ASU35_13780 (A0A0V8QD78)
  GTP + ATP = guanosine 3'-diphosphate 5'-triphosphate + AMP [RHEA:22088]

Not placed at a step:
Other members. Genes: ASU35_09890 (A0A0V8QF49), ASU35_06755 (A0A0V8QIM8)

Pathway: ppGpp biosynthesis (purine metabolism) in Acetivibrio ethanolgignens.
